Organism: Epilithonimonas mollis. Proteins placed by automatic annotation (unreviewed entries).

Sub-pathway: IMP from 5-formamido-1-(5-phospho-D-ribosyl)imidazole-4-carboxamide
Step 1 of 1: IMP cyclohydrolase (EC 3.5.4.10); phosphoribosylaminoimidazolecarboxamide formyltransferase (EC 2.1.2.3). Genes: purH (SAMN05444371_0047, A0A1M6MYW8)
  IMP + H2O = 5-formamido-1-(5-phospho-D-ribosyl)imidazole-4-carboxamide [RHEA:18445]
  (6R)-10-formyltetrahydrofolate + 5-amino-1-(5-phospho-beta-D-ribosyl)imidazole-4-carboxamide = 5-formamido-1-(5-phospho-D-ribosyl)imidazole-4-carboxamide + (6S)-5,6,7,8-tetrahydrofolate [RHEA:22192]

Sub-pathway: N(1)-(5-phospho-D-ribosyl)glycinamide from 5-phospho-alpha-D-ribose 1-diphosphate
Step 1 of 2: amidophosphoribosyltransferase (EC 2.4.2.14). Genes: purF (SAMN05444371_2594, A0A1M6T2C9)
  5-phospho-beta-D-ribosylamine + L-glutamate + diphosphate = 5-phospho-alpha-D-ribose 1-diphosphate + L-glutamine + H2O [RHEA:14905]
Step 2 of 2: phosphoribosylamine--glycine ligase (EC 6.3.4.13). Genes: purD (SAMN05444371_0819, A0A1M6P2G7)
  5-phospho-beta-D-ribosylamine + glycine + ATP = N(1)-(5-phospho-beta-D-ribosyl)glycinamide + ADP + phosphate + H(+) [RHEA:17453]

Sub-pathway: N(2)-formyl-N(1)-(5-phospho-D-ribosyl)glycinamide from N(1)-(5-phospho-D-ribosyl)glycinamide (10-formyl THF route)
Step 1 of 1: phosphoribosylglycinamide formyltransferase 1 (EC 2.1.2.2). Genes: purN (SAMN05444371_0048, A0A1M6MYJ2)
  N(1)-(5-phospho-beta-D-ribosyl)glycinamide + (6R)-10-formyltetrahydrofolate = N(2)-formyl-N(1)-(5-phospho-beta-D-ribosyl)glycinamide + (6S)-5,6,7,8-tetrahydrofolate + H(+) [RHEA:15053]

Sub-pathway: 5-amino-1-(5-phospho-D-ribosyl)imidazole from N(2)-formyl-N(1)-(5-phospho-D-ribosyl)glycinamide
Step 2 of 2: phosphoribosylformylglycinamidine cyclo-ligase (EC 6.3.3.1). Genes: purM (SAMN05444371_0049, A0A1M6MYQ4)
  2-formamido-N(1)-(5-O-phospho-beta-D-ribosyl)acetamidine + ATP = 5-amino-1-(5-phospho-beta-D-ribosyl)imidazole + ADP + phosphate + H(+) [RHEA:23032]

Sub-pathway: 5-amino-1-(5-phospho-D-ribosyl)imidazole-4-carboxylate from 5-amino-1-(5-phospho-D-ribosyl)imidazole (N5-CAIR route)
Step 1 of 2: 5-(carboxyamino)imidazole ribonucleotide synthase (EC 6.3.4.18). Genes: purK (SAMN05444371_2863, A0A1M6TGH9)
  5-amino-1-(5-phospho-beta-D-ribosyl)imidazole + hydrogencarbonate + ATP = 5-carboxyamino-1-(5-phospho-D-ribosyl)imidazole + ADP + phosphate + 2 H(+) [RHEA:19317]
Step 2 of 2: 5-(carboxyamino)imidazole ribonucleotide mutase (EC 5.4.99.18). Genes: purE (SAMN05444371_2860, A0A1M6TGD5)
  5-carboxyamino-1-(5-phospho-D-ribosyl)imidazole + H(+) = 5-amino-1-(5-phospho-D-ribosyl)imidazole-4-carboxylate [RHEA:13193]

Sub-pathway: 5-amino-1-(5-phospho-D-ribosyl)imidazole-4-carboxamide from 5-amino-1-(5-phospho-D-ribosyl)imidazole-4-carboxylate
Step 1 of 2: phosphoribosylaminoimidazolesuccinocarboxamide synthase (EC 6.3.2.6). Genes: purC (SAMN05444371_2595, A0A1M6T2N9)
  5-amino-1-(5-phospho-D-ribosyl)imidazole-4-carboxylate + L-aspartate + ATP = (2S)-2-[5-amino-1-(5-phospho-beta-D-ribosyl)imidazole-4-carboxamido]succinate + ADP + phosphate + 2 H(+) [RHEA:22628]
Step 2 of 2: adenylosuccinate lyase (EC 4.3.2.2). Genes: SAMN05444371_3177 (A0A1M6U7C3)
  N(6)-(1,2-dicarboxyethyl)-AMP = fumarate + AMP [RHEA:16853]
  (2S)-2-[5-amino-1-(5-phospho-beta-D-ribosyl)imidazole-4-carboxamido]succinate = 5-amino-1-(5-phospho-beta-D-ribosyl)imidazole-4-carboxamide + fumarate [RHEA:23920]

Pathway: IMP biosynthesis via de novo pathway (purine metabolism) in Epilithonimonas mollis.
